2-deoxy-D-ribose 1-phosphate degradation in Paenibacillus taihuensis

Class: Carbohydrate degradation. Proteins placed by automatic annotation (unreviewed entries).

Sub-pathway: D-glyceraldehyde 3-phosphate and acetaldehyde from 2-deoxy-alpha-D-ribose 1-phosphate
Step 2 of 2: deoxyribose-phosphate aldolase (EC 4.1.2.4). Genes: deoC (A8990_17015, A0A3D9PYQ3)
  2-deoxy-D-ribose 5-phosphate = D-glyceraldehyde 3-phosphate + acetaldehyde [RHEA:12821]
